Pathway: Pyrimidine metabolism - Lactiplantibacillus brownii
KEGG pathway lbs00240
Organism: Lactiplantibacillus brownii (Prokaryotes > Bacteria > Bacilli > Lactiplantibacillus)
The steps and any description are KEGG's general ones. This genome's genes are matched to them by orthology.
Only part of this genome's gene assignments is listed here.
Class: Metabolism > Nucleotide metabolism

[Pyrimidine deoxyribonucleotide biosynthesis, UDP => dTTP (module M00938, complete in this genome)]
1) UDP => dUDP. dUDP + Thioredoxin disulfide + H2O <=> Thioredoxin + UDP (R02018, EC 1.17.4.1). Catalysed by ribonucleoside-diphosphate reductase alpha chain: nrdE_1 (MH1LPH_05160), nrdE_2 (MH1LPH_28290); ribonucleoside-diphosphate reductase beta chain: nrdF_1 (MH1LPH_05150), nrdF_2 (MH1LPH_28300), nrdF_3 (MH1LPH_28310).
2) dUDP <=> dUTP. ATP + dUDP <=> ADP + dUTP (R02331, EC 2.7.4.6). Catalysed by nucleoside-diphosphate kinase: ndk (MH1LPH_02170).
3) dUTP => dUMP. dUTP + H2O <=> dUMP + Diphosphate (R02100, EC 3.6.1.23). Catalysed by dUTP diphosphatase: dut (MH1LPH_04890).
4) dUMP => dTMP. dUMP + 5,10-Methylenetetrahydrofolate <=> Dihydrofolate + dTMP (R02101, EC 2.1.1.45). Catalysed by thymidylate synthase: thyA (MH1LPH_14250).
5) dTMP => dTDP. ATP + dTMP <=> ADP + dTDP (R02094, EC 2.7.4.9). Catalysed by dTMP kinase: tmk (MH1LPH_05240).
6) dTDP <=> dTTP. ATP + dTDP <=> ADP + dTTP (R02093, EC 2.7.4.6). Catalysed by nucleoside-diphosphate kinase: ndk.

[Pyrimidine ribonucleotide biosynthesis, UMP => UDP/UTP,CDP/CTP (module M00052, complete in this genome)]
1) UMP <=> UDP. ATP + UMP <=> ADP + UDP (R00158, EC 2.7.4.22). Catalysed by uridylate kinase: pyrH (MH1LPH_15200).
2) UDP <=> UTP. ATP + UDP <=> ADP + UTP (R00156, EC 2.7.4.6). Catalysed by nucleoside-diphosphate kinase: ndk.
3) UTP => CTP. ATP + UTP + Ammonia <=> ADP + Orthophosphate + CTP (R00571, EC 6.3.4.2). Catalysed by CTP synthase: pyrG (MH1LPH_03980). Alternatively: ATP + UTP + L-Glutamine + H2O <=> ADP + Orthophosphate + CTP + L-Glutamate (R00573, EC 6.3.4.2). Catalysed by CTP synthase: pyrG.
4) CTP <=> CDP. ATP + CDP <=> ADP + CTP (R00570, EC 2.7.4.6). Catalysed by nucleoside-diphosphate kinase: ndk.

[Deoxyribonucleotide biosynthesis, ADP/GDP/CDP/UDP => dATP/dGTP/dCTP/dUTP (module M00053, complete in this genome)]
1) ADP => dADP. dADP + Thioredoxin disulfide + H2O <=> Thioredoxin + ADP (R02017, EC 1.17.4.1). Catalysed by ribonucleoside-diphosphate reductase alpha chain: nrdE_1, nrdE_2; ribonucleoside-diphosphate reductase beta chain: nrdF_1, nrdF_2, nrdF_3.
2) dADP => dATP. ATP + dADP <=> ADP + dATP (R01137, EC 2.7.4.6). Catalysed by nucleoside-diphosphate kinase: ndk.
3) New starting compound: GDP => dGDP. dGDP + Thioredoxin disulfide + H2O <=> GDP + Thioredoxin (R02019, EC 1.17.4.1). Catalysed by ribonucleoside-diphosphate reductase alpha chain: nrdE_1, nrdE_2; ribonucleoside-diphosphate reductase beta chain: nrdF_1, nrdF_2, nrdF_3.
4) dGDP => dGTP. ATP + dGDP <=> ADP + dGTP (R01857, EC 2.7.4.6). Catalysed by nucleoside-diphosphate kinase: ndk.
5) New starting compound: CDP => dCDP. dCDP + Thioredoxin disulfide + H2O <=> Thioredoxin + CDP (R02024, EC 1.17.4.1). Catalysed by ribonucleoside-diphosphate reductase alpha chain: nrdE_1, nrdE_2; ribonucleoside-diphosphate reductase beta chain: nrdF_1, nrdF_2, nrdF_3.
6) dCDP <=> dCTP. ATP + dCDP <=> ADP + dCTP (R02326, EC 2.7.4.6). Catalysed by nucleoside-diphosphate kinase: ndk.
7) New starting compound: UDP => dUDP. Reaction R02018 (nrdE_1, nrdE_2, nrdF_1, nrdF_2, nrdF_3), as in step 1 of module M00938.
8) dUDP <=> dUTP. Reaction R02331 (ndk), as in step 2 of module M00938.

[De novo pyrimidine biosynthesis, glutamine (+ PRPP) => UMP (module M00051, partly present)]
1) L-Glutamine => Carbamoyl phosphate. 2 ATP + L-Glutamine + HCO3- + H2O <=> 2 ADP + Orthophosphate + L-Glutamate + Carbamoyl phosphate (R00575, EC 6.3.5.5). Catalysed by carbamoyl-phosphate synthase large subunit: carB (MH1LPH_04120), pyrAB2 (MH1LPH_13460), pyrAB (MH1LPH_21030); carbamoyl-phosphate synthase small subunit: carA (MH1LPH_04130), pyrAA2 (MH1LPH_13450), pyrAA (MH1LPH_21040).
2) Carbamoyl phosphate => N-Carbamoyl-L-aspartate. Carbamoyl phosphate + L-Aspartate <=> Orthophosphate + N-Carbamoyl-L-aspartate (R01397, EC 2.1.3.2). Catalysed by aspartate carbamoyltransferase catalytic subunit: pyrB_1 (MH1LPH_19980), pyrB_2 (MH1LPH_21060).
3) N-Carbamoyl-L-aspartate <=> (S)-Dihydroorotate. Reaction R01993.
4) (S)-Dihydroorotate <=> Orotate. (S)-Dihydroorotate + NAD+ <=> Orotate + H+ + NADH (R01869, EC 1.3.1.14). Catalysed by dihydroorotate dehydrogenase (NAD+) catalytic subunit: pyrD (MH1LPH_21020).
5) Orotate + 5-Phospho-alpha-D-ribose 1-diphosphate <=> Orotidine 5'-phosphate. Orotidine 5'-phosphate + Diphosphate <=> Orotate + 5-Phospho-alpha-D-ribose 1-diphosphate (R01870, EC 2.4.2.10). Catalysed by orotate phosphoribosyltransferase: pyrE (MH1LPH_21000).
6) Orotidine 5'-phosphate => UMP. Orotidine 5'-phosphate <=> UMP + CO2 (R00965, EC 4.1.1.23). Catalysed by orotidine-5'-phosphate decarboxylase: pyrF (MH1LPH_21010).

[Further reactions]
* Uracil => UMP. UMP + Diphosphate <=> Uracil + 5-Phospho-alpha-D-ribose 1-diphosphate (R00966, EC 2.4.2.9). Catalysed by uracil phosphoribosyltransferase: upp (MH1LPH_18910); pyrimidine operon attenuation protein / uracil phosphoribosyltransferase: pyrR2 (MH1LPH_13440), pyrR1 (MH1LPH_21070).
* Uridine => UMP. ATP + Uridine <=> ADP + UMP (R00964, EC 2.7.1.48). Catalysed by uridine kinase: udk (MH1LPH_12170).
* Uridine => UMP. UTP + Uridine <=> UDP + UMP (R00967). Catalysed by uridine kinase: udk.
* Uridine => UMP. GTP + Uridine <=> GDP + UMP (R00968, EC 2.7.1.48). Catalysed by uridine kinase: udk.
* Uridine => UMP. ITP + Uridine <=> IDP + UMP (R00970). Catalysed by uridine kinase: udk.
* Uridine => UMP. dGTP + Uridine <=> dGDP + UMP (R01880). Catalysed by uridine kinase: udk.
* Uridine => UMP. dTTP + Uridine <=> dTDP + UMP (R02097). Catalysed by uridine kinase: udk.
* Uridine => UMP. dCTP + Uridine <=> dCDP + UMP (R02327). Catalysed by uridine kinase: udk.
* Uridine => UMP. dUTP + Uridine <=> dUDP + UMP (R02332). Catalysed by uridine kinase: udk.
* dUMP => dUDP. ATP + dUMP <=> ADP + dUDP (R02098, EC 2.7.4.9). Catalysed by dTMP kinase: tmk.
* Deoxyuridine => dUMP. ATP + Deoxyuridine <=> ADP + dUMP (R02099, EC 2.7.1.21). Catalysed by thymidine kinase: tdk (MH1LPH_18960).
* Thymidine => dTMP. ATP + Thymidine <=> ADP + dTMP (R01567, EC 2.7.1.21). Catalysed by thymidine kinase: tdk.
* UTP => dUTP. UTP + Formate <=> dUTP + CO2 + H2O (R11635, EC 1.1.98.6). Catalysed by ribonucleoside-triphosphate reductase (formate): nrdD (MH1LPH_23420).
* Cytidine => CMP. ATP + Cytidine <=> ADP + CMP (R00513, EC 2.7.1.48). Catalysed by uridine kinase: udk.
* Cytidine => CMP. UTP + Cytidine <=> UDP + CMP (R00516). Catalysed by uridine kinase: udk.
* CMP <=> CDP. ATP + CMP <=> ADP + CDP (R00512, EC 2.7.4.25). Catalysed by CMP/dCMP kinase: cmk (MH1LPH_14350).
* dCMP => dUMP. dCMP + H2O <=> dUMP + Ammonia (R01663, EC 3.5.4.12). Catalysed by dCMP deaminase: comEB (MH1LPH_15790).
* dCMP <=> dCDP. ATP + dCMP <=> ADP + dCDP (R01665, EC 2.7.4.25). Catalysed by CMP/dCMP kinase: cmk.
* 2'-Deoxy-5-hydroxymethylcytidine-5'-diphosphate => 2'-Deoxy-5-hydroxymethylcytidine-5'-triphosphate. 2'-Deoxy-5-hydroxymethylcytidine-5'-diphosphate + ATP <=> 2'-Deoxy-5-hydroxymethylcytidine-5'-triphosphate + ADP (R00139, EC 2.7.4.6). Catalysed by nucleoside-diphosphate kinase: ndk.
* Cytidine => CMP. GTP + Cytidine <=> GDP + CMP (R00517, EC 2.7.1.48). Catalysed by uridine kinase: udk.
* Cytidine => CMP. dATP + Cytidine <=> dADP + CMP (R01548). Catalysed by uridine kinase: udk.
* Cytidine => CMP. dGTP + Cytidine <=> dGDP + CMP (R02091). Catalysed by uridine kinase: udk.
* Cytidine => CMP. dCTP + Cytidine <=> dCDP + CMP (R02371). Catalysed by uridine kinase: udk.
* Cytidine => CMP. dUTP + Cytidine <=> dUDP + CMP (R02372). Catalysed by uridine kinase: udk.
* CTP => dCTP. CTP + Formate <=> dCTP + CO2 + H2O (R11636, EC 1.1.98.6). Catalysed by ribonucleoside-triphosphate reductase (formate): nrdD.

[Modules complete in this genome]
* Pyrimidine ribonucleotide biosynthesis, UMP => UDP/UTP,CDP/CTP (M00052)
* Deoxyribonucleotide biosynthesis, ADP/GDP/CDP/UDP => dATP/dGTP/dCTP/dUTP (M00053)
* Pyrimidine deoxyribonucleotide biosynthesis, UDP => dTTP (M00938)
